# Protein biosynthesis > ribosome biogenesis > rRNA biosynthesis > post-transcriptional rRNA modification > methylation > C/D small nucleolar ribonucleoprotein (snoRNP) rRNA methylation complex > snoRNP scaffold component Nop56

Organism: Panicum hallii
Source: MapMan bin assignment (PLAZA 5.0)

Genes assigned to this bin (1):
- Pahal.9G464800

Identifier: 17.1.1.2.1.5.2
Parent bin: Protein biosynthesis > ribosome biogenesis > rRNA biosynthesis > post-transcriptional rRNA modification > methylation > C/D small nucleolar ribonucleoprotein (snoRNP) rRNA methylation complex
